# Exopolysaccharide biosynthesis - Solanum pennellii
KEGG pathway spen00543
Organism: Solanum pennellii (Eukaryotes > Plants > Eudicots > Nightshade family)
The steps and any description are KEGG's general ones. This genome's genes are matched to them by orthology.
Class: Metabolism > Glycan biosynthesis and metabolism

Extracellular polysaccharides or exopolysaccharides (EPS) are diverse macromolecules synthesized by microorganisms and secreted into the surrounding environment. Major parts of biofilms for bacterial communities are formed by exopolysaccharides, such as colonic acid, alginate, Psl polysaccharide, poly-N-acetyl-glucosamine and vibrio polysaccharide. Other examples of EPSs include amylovoran and stewartan in plant-pathogenic bacteria, as well as industrially used xanthan.

[Genes]
* 107007306: serine acetyltransferase 5 [K00640; EC 2.3.1.30]
* 107011874: serine acetyltransferase 2 isoform X1 [K00640; EC 2.3.1.30]
* 107026506: serine acetyltransferase 1, chloroplastic-like [K00640; EC 2.3.1.30]
* 107032141: serine acetyltransferase 1, chloroplastic-like [K00640; EC 2.3.1.30]
